Os07g0510200
Organism: Oryza sativa Japonica Group

Ligands in cell-cell communication lists:
BGLU1 (Beta-glucosidase 1): listed by PlantPhoneDB; from orthologs
BGLU10 (Beta-glucosidase 10): listed by PlantPhoneDB; from orthologs
BGLU11 (Beta-glucosidase 11): listed by PlantPhoneDB; from orthologs
BGLU12 (Beta-glucosidase 12): listed by PlantPhoneDB; from orthologs
BGLU13 (Beta-glucosidase 13): listed by PlantPhoneDB; from orthologs
BGLU24 (Beta-glucosidase 24): listed by PlantPhoneDB; from orthologs
CIN2 (Beta-fructofuranosidase, insoluble isoenzyme 2): listed by PlantPhoneDB; from orthologs
CIN3 (Beta-fructofuranosidase, insoluble isoenzyme 3): listed by PlantPhoneDB; from orthologs
Os01g0130400: listed by PlantPhoneDB; from orthologs
Q9LGC6: listed by PlantPhoneDB; from orthologs